Organism: Yersinia pseudotuberculosis IP 32953. Proteins placed by automatic annotation (unreviewed entries).

Sub-pathway: (R)-lactate from methylglyoxal
Step 1 of 2: lactoylglutathione lyase (EC 4.4.1.5). Genes: gloA (YPTB2295, Q66A37)
  (R)-S-lactoylglutathione = methylglyoxal + glutathione [RHEA:19069]

Pathway: methylglyoxal degradation (secondary metabolite metabolism) in Yersinia pseudotuberculosis IP 32953.
